Fatty acid beta-oxidation in Alteromonas australica

Class: Lipid metabolism. Proteins placed by automatic annotation (unreviewed entries).

Member: long-chain-acyl-CoA dehydrogenase (EC 1.3.8.8); medium-chain acyl-CoA dehydrogenase (EC 1.3.8.7). Genes: fadE (EP13_10710, A0A075NWS0), EP13_13380 (A0A075P1F5)
  a long-chain 2,3-saturated fatty acyl-CoA + oxidized [electron-transfer flavoprotein] + H(+) = a long-chain (2E)-enoyl-CoA + reduced [electron-transfer flavoprotein] [RHEA:17721]
  a medium-chain 2,3-saturated fatty acyl-CoA + oxidized [electron-transfer flavoprotein] + H(+) = a medium-chain (2E)-enoyl-CoA + reduced [electron-transfer flavoprotein] [RHEA:14477]
Member: acetyl-CoA C-acyltransferase (EC 2.3.1.16). Genes: fadI (EP13_06490, A0A075NUS0), fadA (EP13_02840, A0A075P2Z2)
  an acyl-CoA + acetyl-CoA = a 3-oxoacyl-CoA + CoA [RHEA:21564]
Member: 3-hydroxyacyl-CoA dehydrogenase (EC 1.1.1.35). Genes: fadB (EP13_02845, A0A075NW43), EP13_08580 (A0A075NYV8), fadJ (EP13_06495, A0A075P0I4)
  a (3S)-3-hydroxyacyl-CoA + NAD(+) = a 3-oxoacyl-CoA + NADH + H(+) [RHEA:22432]
Other members. Genes: EP13_12075 (A0A075P0J1)
